# Starch and sucrose metabolism - Cannabis sativa (hemp)
KEGG pathway csav00500
Organism: Cannabis sativa (hemp) (Eukaryotes > Plants > Eudicots > Hemp family)
Derived from the reference map by orthology, which does not show that the pathway is active here.
Class: Metabolism > Carbohydrate metabolism

## Glycogen biosynthesis, glucose-1P => glycogen/starch (module M00854, complete in this genome)
1) D-Glucose 1-phosphate => UDP-glucose. UTP + D-Glucose 1-phosphate <=> Diphosphate + UDP-glucose (R00289, EC 2.7.7.9). Catalysed by UTP--glucose-1-phosphate uridylyltransferase: 115718719.
2) UDP-glucose => Amylose. UDP-glucose + Amylose <=> UDP + Amylose (R00292, EC 2.4.1.242). Catalysed by granule-bound starch synthase: 115704971, 115715608.
3) From the substrate of step 1: D-Glucose 1-phosphate => ADP-glucose. ATP + D-Glucose 1-phosphate <=> Diphosphate + ADP-glucose (R00948, EC 2.7.7.27). Catalysed by glucose-1-phosphate adenylyltransferase: 115699566, 115701044, 115708070, 115712818, 115722778.
4) ADP-glucose => Amylose. ADP-glucose + Amylose <=> ADP + Amylose (R02421, EC 2.4.1.21, 2.4.1.242). Catalysed by starch synthase: 115697501, 115701518, 115709252, 115714999, 115716397; granule-bound starch synthase: 115704971, 115715608.
5) Amylose <=> Starch (R02110, EC 2.4.1.18). Catalysed by 1,4-alpha-glucan branching enzyme: 115702270, 115713840, 115723444.

## Glycogen degradation, glycogen => glucose-6P (module M00855, partly present)
1) Starch => D-Glucose 1-phosphate. Starch + Orthophosphate <=> Amylose + D-Glucose 1-phosphate (R02111, EC 2.4.1.1). Catalysed by glycogen phosphorylase: 115696998, 115700460, 115718920; 4-alpha-glucanotransferase: 115700644, 115713038.
2) D-Glucose 1-phosphate <=> D-Glucose 6-phosphate (R08639, EC 5.4.2.2). Catalysed by phosphoglucomutase: 115712769, 133037828.

## Further reactions
Starch => Maltodextrin. Starch + n H2O <=> (n+1) Maltodextrin (R11261, EC 3.2.1.68). Catalysed by isoamylase: 115700953, 115709675, 115709871.
D-Glucose => D-Glucose 6-phosphate. ATP + D-Glucose <=> ADP + D-Glucose 6-phosphate (R00299, EC 2.7.1.1). Catalysed by hexokinase: 115701945, 115705825, 115707547, 115720624.
alpha,alpha-Trehalose => D-Glucose. alpha,alpha-Trehalose + H2O <=> 2 D-Glucose (R00010, EC 3.2.1.28). Catalysed by alpha,alpha-trehalase: 115715618, 115715704.
D-Glucose 6-phosphate <=> D-Fructose 6-phosphate (R00771, EC 5.3.1.9). Catalysed by glucose-6-phosphate isomerase: 115709294, 115711259, 115716555.
UDP-glucose + D-Glucose 6-phosphate => alpha,alpha'-Trehalose 6-phosphate. UDP-glucose + alpha-D-Glucose 6-phosphate <=> UDP + alpha,alpha'-Trehalose 6-phosphate (R02737, EC 2.4.1.15). Catalysed by trehalose 6-phosphate synthase/phosphatase: 115697537, 115701042, 115706813, 115709630, 115712065, 115715194, 115716046, 115721806, 115723273, 115724944, 133038726.
alpha,alpha'-Trehalose 6-phosphate => alpha,alpha-Trehalose. alpha,alpha'-Trehalose 6-phosphate + H2O <=> alpha,alpha-Trehalose + Orthophosphate (R02778, EC 3.1.3.12). Catalysed by trehalose 6-phosphate phosphatase: 115698132, 115705528, 115705821, 115714699, 115715987, 115717098; trehalose 6-phosphate synthase/phosphatase: 115697537, 115701042, 115706813, 115709630, 115712065, 115715194, 115716046, 115721806, 115723273, 115724944, 133038726.
Cellobiose => D-Glucose. Cellobiose + H2O <=> 2 D-Glucose (R00306, EC 3.2.1.21). Catalysed by beta-glucosidase: 115695748, 115698602, 115700010, 115700520, 115711164, 115712023, 115719620, 115722214; beta-glucosidase: 115705739, 115719163, 115719293, 115719357; beta-glucosidase: 115704625, 115706265, 115707797, 115709901, 115709902, 115709903.
Cellulose => Cellodextrin. Cellulose + H2O <=> Cellulose + Cellodextrin (R11307, EC 3.2.1.4). Catalysed by endoglucanase: 115694781, 115702444, 115704646, 115705910, 115707992, 115712466, 115714011, 115714118, 115716085, 115716086, 115717120, 115723042, 133032654.
Cellodextrin => Cellobiose + D-Glucose. Cellodextrin + (n-2) H2O <=> (n-2) D-Glucose + Cellobiose (R02887, EC 3.2.1.21). Catalysed by beta-glucosidase: 115695748, 115698602, 115700010, 115700520, 115711164, 115712023, 115719620, 115722214; beta-glucosidase: 115705739, 115719163, 115719293, 115719357; beta-glucosidase: 115704625, 115706265, 115707797, 115709901, 115709902, 115709903.
Cellodextrin <=> Cellobiose (R11308, EC 3.2.1.4). Catalysed by endoglucanase: 115694781, 115702444, 115704646, 115705910, 115707992, 115712466, 115714011, 115714118, 115716085, 115716086, 115717120, 115723042, 133032654.
ADP-glucose => D-Glucose 1-phosphate. ADP-glucose + H2O <=> AMP + D-Glucose 1-phosphate (R00951, EC 3.6.1.21). Catalysed by ADP-sugar diphosphatase: 115716402.
Starch <=> Dextrin + Maltose (R02112, EC 3.2.1.1, 3.2.1.2). Catalysed by alpha-amylase: 115699196, 115699295, 115714139; beta-amylase: 115697246, 115700813, 115706510, 115706512, 115716101, 115716102, 115717051, 115723010, 115723011.
Maltose => D-Glucose + Amylose. Amylose + n D-Glucose <=> n Maltose (R05196, EC 2.4.1.25). Catalysed by 4-alpha-glucanotransferase: 115700644, 115713038.
Maltodextrin => Maltose. Maltodextrin + H2O <=> Maltose (R11262, EC 3.2.1.1, 3.2.1.2). Catalysed by alpha-amylase: 115699196, 115699295, 115714139; beta-amylase: 115697246, 115700813, 115706510, 115706512, 115716101, 115716102, 115717051, 115723010, 115723011.
UDP-glucose => D-Glucose 1-phosphate. UDP-glucose + H2O <=> UMP + D-Glucose 1-phosphate (R00287, EC 3.6.1.9). Catalysed by ectonucleotide pyrophosphatase/phosphodiesterase family member 1/3: 115706840.
UDP-glucose => Sucrose 6'-phosphate. UDP-glucose + D-Fructose 6-phosphate <=> UDP + Sucrose 6'-phosphate (R00766, EC 2.4.1.14). Catalysed by sucrose-phosphate synthase: 115698989, 115715680, 115722353, 115725268.
Sucrose 6'-phosphate => Sucrose. Sucrose 6'-phosphate + H2O <=> Sucrose + Orthophosphate (R00805, EC 3.1.3.24). Catalysed by sucrose-6-phosphatase: 115700530, 115705752.
Sucrose => D-Glucose + D-Fructose. Sucrose + H2O <=> D-Fructose + D-Glucose (R00801, EC 3.2.1.26). Catalysed by beta-fructofuranosidase: 115699486, 115699684, 115705586, 115706860, 115707467, 115716254, 115725284.
D-Fructose => D-Fructose 6-phosphate. ATP + D-Fructose <=> ADP + D-Fructose 6-phosphate (R00760, EC 2.7.1.1, 2.7.1.4). Catalysed by hexokinase: 115701945, 115705825, 115707547, 115720624; fructokinase: 115706706, 115716775, 115722911, 115723147.
D-Fructose + UDP-glucose => Sucrose. UDP-glucose + D-Fructose <=> UDP + Sucrose (R00806, EC 2.4.1.13). Catalysed by sucrose synthase: 115705483, 115714498, 115721870, 115722614, 133032653.
Sucrose 6-phosphate => D-Fructose + D-Glucose 6-phosphate. Sucrose 6-phosphate + H2O <=> D-Fructose + D-Glucose 6-phosphate (R03921, EC 3.2.1.26). Catalysed by beta-fructofuranosidase: 115699486, 115699684, 115705586, 115706860, 115707467, 115716254, 115725284.
1,3-beta-D-Glucan => D-Glucose. 1,3-beta-D-Glucan + H2O <=> D-Glucose + 1,3-beta-D-Glucan (R00308, EC 3.2.1.39). Catalysed by glucan endo-1,3-beta-glucosidase 1/2/3: 115702065, 115707748, 115714186; glucan endo-1,3-beta-glucosidase 4: 115725595; glucan endo-1,3-beta-glucosidase 5/6: 115697403, 115713942.
beta-D-Glucoside => D-Glucose. beta-D-Glucoside + H2O <=> D-Glucose + ROH (R03527, EC 3.2.1.21). Catalysed by beta-glucosidase: 115695748, 115698602, 115700010, 115700520, 115711164, 115712023, 115719620, 115722214; beta-glucosidase: 115705739, 115719163, 115719293, 115719357; beta-glucosidase: 115704625, 115706265, 115707797, 115709901, 115709902, 115709903.

## Modules complete in this genome
Glycogen biosynthesis, glucose-1P => glycogen/starch (M00854)
